Pathway: Integrated stress response (ISR) signaling pathway - Emergencia sp. JLR.KK010
KEGG pathway emj04156
Organism: Emergencia sp. JLR.KK010 (Prokaryotes > Bacteria > Clostridia > Emergencia)
Projected from a reference pathway through KEGG orthologs, so not all of it need apply to this organism.
Only part of this genome's gene assignments is listed here.
Class: Cellular Processes > Cell growth and death

Genes
dnaK (V1225_12390): molecular chaperone DnaK [K04043]
groL (V1225_05510): chaperonin GroEL [K04077; EC 5.6.1.7]
htpG (V1225_07865): molecular chaperone HtpG [K04079]
